MapMan bin: RNA processing > organelle machinery > pre-mRNA splicing > mitochondrial RNA splicing > group-II intron splicing > trans-splicing factor (OTP43)
Species: Punica granatum
Database: MapMan bin assignment (PLAZA 5.0)
Identifier: 16.11.4.2.1.6
Parent bin: RNA processing > organelle machinery > pre-mRNA splicing > mitochondrial RNA splicing > group-II intron splicing

Genes assigned to this bin (1):
- PGR083G0796
